Carotenoid biosynthesis - Anaerolineaceae bacterium oral taxon 439
KEGG pathway abao00906
Organism: Anaerolineaceae bacterium oral taxon 439 (Prokaryotes > Bacteria > Chloroflexota > unclassified Anaerolineaceae)
The steps and any description are KEGG's general ones. This genome's genes are matched to them by orthology.
Class: Metabolism > Metabolism of terpenoids and polyketides

## Reactions
- 15-cis-Phytoene => all-trans-Phytofluene. 15-cis-Phytoene + Acceptor <=> all-trans-Phytofluene + Reduced acceptor (R09692, EC 1.3.99.28, 1.3.99.29, 1.3.99.31). Catalysed by phytoene desaturase: BEQ56_03270.
- all-trans-Phytofluene => all-trans-zeta-Carotene. all-trans-Phytofluene + Acceptor <=> all-trans-zeta-Carotene + Reduced acceptor (R04787, EC 1.3.99.28, 1.3.99.29, 1.3.99.31). Catalysed by phytoene desaturase: BEQ56_03270.
- all-trans-zeta-Carotene => all-trans-Neurosporene. all-trans-zeta-Carotene + Reduced acceptor + Oxygen <=> all-trans-Neurosporene + 2 H2O + Acceptor (R04798, EC 1.3.99.26, 1.3.99.28, 1.3.99.31). Catalysed by phytoene desaturase: BEQ56_03270.
- all-trans-Neurosporene => Lycopene. all-trans-Neurosporene + Reduced acceptor + Oxygen <=> Lycopene + Acceptor + 2 H2O (R04800, EC 1.3.99.26, 1.3.99.31). Catalysed by phytoene desaturase: BEQ56_03270.
- Glucosyl-4,4'-diaponeurosporenoate <=> Staphyloxanthin (R07656, EC 2.3.1.-). Catalysed by glycosyl-4,4'-diaponeurosporenoate acyltransferase: BEQ56_10335, BEQ56_05865.
